# Protein homeostasis > ubiquitin-proteasome system > ubiquitin-fold protein conjugation > Cullin-based ubiquitylation complexes > SKP1-CUL1-FBX (SCF) E3 ubiquitin ligase complexes > scaffold component CUL1/CUL2

Organism: Capsicum annuum
Source: MapMan bin assignment (PLAZA 5.0)

Genes assigned to this bin (5):
- CAN.G1209.30
- CAN.G1492.10
- CAN.G1492.11
- CAN.G1777.4
- CAN.G556.9

Identifier: 19.2.2.8.1.1
Parent bin: Protein homeostasis > ubiquitin-proteasome system > ubiquitin-fold protein conjugation > Cullin-based ubiquitylation complexes > SKP1-CUL1-FBX (SCF) E3 ubiquitin ligase complexes
